One subsystem of Chlorella Ohadii GEM (fayazsoleymani/c_ohadii_GEM), a genome-scale metabolic model of Chlorella ohadii: 4 reactions and 4 genes.

- succinate semialdehyde + H2O + NAD+ → 2 H+ + NADH + succinate in the chloroplast. succinate semialdehyde dehydrogenase;succinate semialdehyde dehydrogenase (NAD+);succinate-semialdehyde dehydrogenase (NAD+) (EC 1.2.1.24), encoded by KAI7841059.1.
- H+ + L-glutamate → 4-aminobutanoate + CO2 in the cytoplasm. glutamate decarboxylase;glutamate decarboxylase B;glutamate decarboxylase A (EC 4.1.1.15), encoded by KAI7839398.1 or KAI7843098.1.
- succinate semialdehyde + H+ + NADPH → NADP+ + 4-hydroxybutanoate in the chloroplast. succinate semialdehyde reductase (NADPH), encoded by KAI7841059.1.
- 2-oxoglutarate + GABA → L-glutamate + succinate semialdehyde in the mitochondrion. 4-aminobutyrate transaminase;gamma-aminobutyrate transaminase;4-aminobutyrate aminotransferase (EC 2.6.1.19), encoded by KAI7841462.1. Closed in the default model.

Subsystem: L-glutamate degradation IV